Protoheme biosynthesis in Micromonospora costi

Class: Porphyrin-containing compound metabolism. Proteins placed by automatic annotation (unreviewed entries).

Member: coproporphyrinogen III oxidase (coproporphyrin-forming) (EC 1.3.3.15). Genes: hemG (D7193_03855, A0A3B0AES2)
  coproporphyrinogen III + 3 O2 = coproporphyrin III + 3 H2O2 [RHEA:43436]
Member: coproporphyrin ferrochelatase (EC 4.99.1.9). Genes: cpfC (D7193_12670, A0A3B0A4Y7)
  Fe-coproporphyrin III + 2 H(+) = coproporphyrin III + Fe(2+) [RHEA:49572]
